One subsystem of 2770504.3 (emmamglass/ProbioticsAndWomensHealth), a genome-scale metabolic model of Gulosibacter hominis: 5 reactions and 8 genes.
The model file names no subsystems; reactions are grouped by the subsystem or pathway that their identifiers have in BiGG, VMH, KEGG or MetaCyc, so a group may be only a fragment of its pathway.
Identifiers like mvd:AWU67_00435 are KEGG genes, often of other species, which seem to stand in for this genome's matching genes.

- beta-Alanine + Pantoate + ATP => PAN + PPi + AMP + 2 H+ in the cytosol. Pantoate:Beta-Alanine Ligase (Amp-Forming) (EC 6.3.2.1), encoded by mvd:AWU67_00435.
- 3-Hydroxypropanoyl-CoA <=> Acrylyl-CoA + H2O in the cytosol. 3-Hydroxypropionyl-CoA hydro-lyase (EC 4.2.1.116, 4.2.1.17), encoded by dex:HWD60_13890 or dzc:W909_13690 or kqi:F1D05_01685.
- 2-Oxoglutarate + beta-Alanine <=> L-Glutamate + 3-Oxopropanoate in the cytosol. 3-Aminopropanoate:2-oxoglutarate aminotransferase (EC 2.6.1.19, 2.6.1.55), encoded by orz:FNH13_14770 or rey:O5Y_02780 or mih:BJP65_09470.
- 3-Oxopropanoate + NAD + CoA <=> NADH + CO2 + Acetyl-CoA in the cytosol. 3-Oxopropanoate:NAD+ oxidoreductase (decarboxylating, (EC 1.2.1.18, 1.2.1.27), encoded by rte:GSU10_03565.
- NADP + CoA + 3-Oxopropanoate <=> NADPH + CO2 + Acetyl-CoA in the cytosol. 3-Oxopropanoate:NADP+ oxidoreductase (decarboxylating, (EC 1.2.1.18), encoded by rte:GSU10_03565.

Subsystem: beta-Alanine metabolism